# Glycolysis / Gluconeogenesis - Kutzneria albida
KEGG pathway kal00010
Organism: Kutzneria albida (Prokaryotes > Bacteria > Actinomycetota > Kutzneria)
Derived from the reference map by orthology, which does not show that the pathway is active here.
Class: Metabolism > Carbohydrate metabolism

Glycolysis (Embden-Meyerhof pathway), glucose => pyruvate (module M00001, complete in this genome):
1. alpha-D-Glucose => alpha-D-Glucose 6-phosphate. ATP + alpha-D-Glucose <=> ADP + alpha-D-Glucose 6-phosphate (R01786, EC 2.7.1.2). Catalysed by glucokinase: KALB_8704, KALB_1990, KALB_8616, KALB_149. Alternatively: Polyphosphate + alpha-D-Glucose <=> Polyphosphate + alpha-D-Glucose 6-phosphate (R02189, EC 2.7.1.63). Catalysed by polyphosphate glucokinase: KALB_6847.
2. alpha-D-Glucose 6-phosphate <=> D-Fructose 6-phosphate (R13199, EC 5.3.1.9). Catalysed by glucose-6-phosphate isomerase: KALB_2810.
3. D-Fructose 6-phosphate => D-Fructose 1,6-bisphosphate. ATP + D-Fructose 6-phosphate <=> ADP + D-Fructose 1,6-bisphosphate (R00756, EC 2.7.1.11). Catalysed by ATP-dependent phosphofructokinase / diphosphate-dependent phosphofructokinase: KALB_1994.
4. D-Fructose 1,6-bisphosphate <=> Glycerone phosphate + D-Glyceraldehyde 3-phosphate (R01068, EC 4.1.2.13). Catalysed by fructose-bisphosphate aldolase, class II: KALB_8605, KALB_8618; fructose-bisphosphate aldolase, class I: KALB_4168.
5. Glycerone phosphate <=> D-Glyceraldehyde 3-phosphate. D-Glyceraldehyde 3-phosphate <=> Glycerone phosphate (R01015, EC 5.3.1.1). Catalysed by triosephosphate isomerase (TIM): KALB_2803.
6. D-Glyceraldehyde 3-phosphate <=> 3-Phospho-D-glyceroyl phosphate. D-Glyceraldehyde 3-phosphate + Orthophosphate + NAD+ <=> 3-Phospho-D-glyceroyl phosphate + NADH + H+ (R01061, EC 1.2.1.12). Catalysed by glyceraldehyde 3-phosphate dehydrogenase (phosphorylating): KALB_3637, KALB_2801.
7. 3-Phospho-D-glyceroyl phosphate <=> 3-Phospho-D-glycerate. ATP + 3-Phospho-D-glycerate <=> ADP + 3-Phospho-D-glyceroyl phosphate (R01512, EC 2.7.2.3). Catalysed by phosphoglycerate kinase: KALB_2802.
8. 3-Phospho-D-glycerate <=> 2-Phospho-D-glycerate. 2-Phospho-D-glycerate <=> 3-Phospho-D-glycerate (R01518, EC 5.4.2.11). Catalysed by 2,3-bisphosphoglycerate-dependent phosphoglycerate mutase: KALB_8376; 2,3-bisphosphoglycerate-dependent phosphoglycerate mutase: KALB_2497.
9. 2-Phospho-D-glycerate <=> Phosphoenolpyruvate. 2-Phospho-D-glycerate <=> Phosphoenolpyruvate + H2O (R00658, EC 4.2.1.11). Catalysed by enolase 1/2/3: KALB_804.
10. Phosphoenolpyruvate => Pyruvate. ATP + Pyruvate <=> ADP + Phosphoenolpyruvate (R00200, EC 2.7.1.40). Catalysed by pyruvate kinase: KALB_7014, KALB_4183.

Gluconeogenesis, oxaloacetate => fructose-6P (module M00003, complete in this genome):
1. Oxaloacetate => Phosphoenolpyruvate. GTP + Oxaloacetate <=> GDP + Phosphoenolpyruvate + CO2 (R00431, EC 4.1.1.32). Catalysed by phosphoenolpyruvate carboxykinase (GTP): KALB_5455, KALB_8718. Alternatively: ITP + Oxaloacetate <=> IDP + Phosphoenolpyruvate + CO2 (R00726, EC 4.1.1.32). Catalysed by phosphoenolpyruvate carboxykinase (GTP): KALB_5455, KALB_8718.
2. Phosphoenolpyruvate <=> 2-Phospho-D-glycerate. Reaction R00658 (KALB_804), as in step 9 of module M00001.
3. 2-Phospho-D-glycerate <=> 3-Phospho-D-glycerate. Reaction R01518 (KALB_8376, KALB_2497), as in step 8 of module M00001.
4. 3-Phospho-D-glycerate <=> 3-Phospho-D-glyceroyl phosphate. Reaction R01512 (KALB_2802), as in step 7 of module M00001.
5. 3-Phospho-D-glyceroyl phosphate <=> D-Glyceraldehyde 3-phosphate. Reaction R01061 (KALB_3637, KALB_2801), as in step 6 of module M00001.
6. D-Glyceraldehyde 3-phosphate <=> Glycerone phosphate. Reaction R01015 (KALB_2803), as in step 5 of module M00001.
7. Glycerone phosphate + D-Glyceraldehyde 3-phosphate <=> D-Fructose 1,6-bisphosphate. Reaction R01068 (KALB_8605, KALB_8618, KALB_4168), as in step 4 of module M00001.
8. D-Fructose 1,6-bisphosphate => D-Fructose 6-phosphate. D-Fructose 1,6-bisphosphate + H2O <=> D-Fructose 6-phosphate + Orthophosphate (R00762, EC 3.1.3.11). Catalysed by fructose-1,6-bisphosphatase II: KALB_890.

Pyruvate oxidation, pyruvate => acetyl-CoA (module M00307, complete in this genome):
1. Pyruvate + Thiamin diphosphate => 2-(alpha-Hydroxyethyl)thiamine diphosphate. Pyruvate + Thiamin diphosphate <=> 2-(alpha-Hydroxyethyl)thiamine diphosphate + CO2 (R00014, EC 1.2.4.1). Catalysed by pyruvate dehydrogenase E1 component subunit alpha: KALB_4170; pyruvate dehydrogenase E1 component subunit beta: KALB_4171; pyruvate dehydrogenase E1 component: KALB_67, KALB_1850.
2. 2-(alpha-Hydroxyethyl)thiamine diphosphate + Enzyme N6-(lipoyl)lysine <=> [Dihydrolipoyllysine-residue acetyltransferase] S-acetyldihydrolipoyllysine + Thiamin diphosphate (R03270, EC 1.2.4.1). Catalysed by pyruvate dehydrogenase E1 component subunit alpha: KALB_4170; pyruvate dehydrogenase E1 component subunit beta: KALB_4171; pyruvate dehydrogenase E1 component: KALB_67, KALB_1850.
3. [Dihydrolipoyllysine-residue acetyltransferase] S-acetyldihydrolipoyllysine <=> Acetyl-CoA + Enzyme N6-(dihydrolipoyl)lysine. Acetyl-CoA + Enzyme N6-(dihydrolipoyl)lysine <=> CoA + [Dihydrolipoyllysine-residue acetyltransferase] S-acetyldihydrolipoyllysine (R02569, EC 2.3.1.12). Catalysed by pyruvate dehydrogenase E2 component (dihydrolipoyllysine-residue acetyltransferase): KALB_4172, KALB_1940.
* Alternative to steps 1-3: Pyruvate => Acetyl-CoA. Pyruvate + CoA + NAD+ <=> Acetyl-CoA + CO2 + NADH + H+ (R00209, EC 1.2.1.104). Catalysed by pyruvate dehydrogenase E1 component subunit alpha: KALB_4170; pyruvate dehydrogenase E1 component subunit beta: KALB_4171; pyruvate dehydrogenase E1 component: KALB_67, KALB_1850; dihydrolipoyl dehydrogenase: KALB_1941; pyruvate dehydrogenase E2 component (dihydrolipoyllysine-residue acetyltransferase): KALB_4172, KALB_1940. Alternatively: 2 Reduced ferredoxin + Acetyl-CoA + CO2 + 2 H+ <=> 2 Oxidized ferredoxin + Pyruvate + CoA (R01196, EC 1.2.7.11). Catalysed by 2-oxoglutarate/2-oxoacid ferredoxin oxidoreductase subunit alpha: KALB_8281; 2-oxoglutarate/2-oxoacid ferredoxin oxidoreductase subunit beta: KALB_8282.
4. Enzyme N6-(dihydrolipoyl)lysine <=> Enzyme N6-(lipoyl)lysine. Enzyme N6-(dihydrolipoyl)lysine + NAD+ <=> Enzyme N6-(lipoyl)lysine + NADH + H+ (R07618, EC 1.8.1.4). Catalysed by dihydrolipoyl dehydrogenase: KALB_1941.

Further reactions:
* alpha-D-Glucose <=> beta-D-Glucose (R01602, EC 5.1.3.3). Catalysed by aldose 1-epimerase: KALB_5695, KALB_616.
* beta-D-Glucose => beta-D-Glucose 6-phosphate. ATP + beta-D-Glucose <=> ADP + beta-D-Glucose 6-phosphate (R01600, EC 2.7.1.2). Catalysed by glucokinase: KALB_8704, KALB_1990, KALB_8616, KALB_149.
* beta-D-Glucose => beta-D-Glucose 6-phosphate. Polyphosphate + beta-D-Glucose <=> Polyphosphate + beta-D-Glucose 6-phosphate (R02187, EC 2.7.1.63). Catalysed by polyphosphate glucokinase: KALB_6847.
* alpha-D-Glucose 6-phosphate <=> beta-D-Glucose 6-phosphate (R02739, EC 5.3.1.9). Catalysed by glucose-6-phosphate isomerase: KALB_2810.
* alpha-D-Glucose 6-phosphate <=> beta-D-Fructose 6-phosphate (R02740, EC 5.3.1.9). Catalysed by glucose-6-phosphate isomerase: KALB_2810.
* D-Fructose 6-phosphate <=> D-Fructose 1,6-bisphosphate. Diphosphate + D-Fructose 6-phosphate <=> Orthophosphate + D-Fructose 1,6-bisphosphate (R00764, EC 2.7.1.90). Catalysed by ATP-dependent phosphofructokinase / diphosphate-dependent phosphofructokinase: KALB_1994.
* Pyruvate <=> Phosphoenolpyruvate. ATP + Pyruvate + H2O <=> AMP + Phosphoenolpyruvate + Orthophosphate (R00199, EC 2.7.9.2). Catalysed by pyruvate, water dikinase: KALB_3639.
* Pyruvate <=> Phosphoenolpyruvate. ATP + Pyruvate + Orthophosphate <=> AMP + Phosphoenolpyruvate + Diphosphate (R00206, EC 2.7.9.1). Catalysed by pyruvate, orthophosphate dikinase: KALB_5822.
* Acetate => Acetyl-CoA. ATP + Acetate + CoA <=> AMP + Diphosphate + Acetyl-CoA (R00235, EC 6.2.1.1). Catalysed by acetyl-CoA synthetase: KALB_4169, KALB_1369, KALB_314.
* Acetaldehyde <=> Acetate. Acetaldehyde + NAD+ + H2O <=> Acetate + NADH + H+ (R00710, EC 1.2.1.3). Catalysed by aldehyde dehydrogenase (NAD+): KALB_3418, KALB_1233, KALB_4726, KALB_8010, KALB_1533.
* Acetaldehyde <=> Acetate. Acetaldehyde + NADP+ + H2O <=> Acetate + NADPH + H+ (R00711, EC 1.2.1.-). Catalysed by aldehyde dehydrogenase: KALB_6181.
* (S)-Lactate <=> Pyruvate. (S)-Lactate + NAD+ <=> Pyruvate + NADH + H+ (R00703, EC 1.1.1.27). Catalysed by L-lactate dehydrogenase: KALB_3655.
* Ethanol <=> Acetaldehyde. Ethanol + NAD+ <=> Acetaldehyde + NADH + H+ (R00754, EC 1.1.1.1). Catalysed by S-(hydroxymethyl)glutathione dehydrogenase / alcohol dehydrogenase: KALB_3416.
* D-Glucose 1-phosphate <=> alpha-D-Glucose 6-phosphate (R00959, EC 5.4.2.2). Catalysed by phosphoglucomutase: KALB_6737.
* D-Glucose => alpha-D-Glucose 6-phosphate. Protein N(pi)-phospho-L-histidine + D-Glucose <=> Protein histidine + alpha-D-Glucose 6-phosphate (R02738, EC 2.7.1.199). Catalysed by sugar PTS system EIIA component: KALB_2724.
* Salicin => Salicin 6-phosphate. Protein N(pi)-phospho-L-histidine + Salicin <=> Protein histidine + Salicin 6-phosphate (R04394, EC 2.7.1.-). Catalysed by sugar PTS system EIIA component: KALB_2724.
* Salicin 6-phosphate => beta-D-Glucose 6-phosphate. Salicin 6-phosphate + H2O <=> Salicyl alcohol + beta-D-Glucose 6-phosphate (R05134, EC 3.2.1.86). Catalysed by 6-phospho-beta-glucosidase: KALB_3512, KALB_465.
* Arbutin => Arbutin 6-phosphate. Protein N(pi)-phospho-L-histidine + Arbutin <=> Protein histidine + Arbutin 6-phosphate (R05132, EC 2.7.1.-). Catalysed by sugar PTS system EIIA component: KALB_2724.
* Arbutin 6-phosphate => beta-D-Glucose 6-phosphate. Arbutin 6-phosphate + H2O <=> Hydroquinone + beta-D-Glucose 6-phosphate (R05133, EC 3.2.1.86). Catalysed by 6-phospho-beta-glucosidase: KALB_3512, KALB_465.

Modules complete in this genome:
* Glycolysis, core module involving three-carbon compounds (M00002)
* Gluconeogenesis, oxaloacetate => fructose-6P (M00003)
* Glycolysis (Embden-Meyerhof pathway), glucose => pyruvate (M00001)
* Pyruvate oxidation, pyruvate => acetyl-CoA (M00307)
